Reactions with no subsystem in Blautia obeum ATCC 29174
Subsystem of AGORA2 Blautia obeum ATCC 29174, a genome-scale metabolic model of Blautia obeum ATCC 29174, version 2.01. It holds 6 reactions and 12 genes.

1. ATP synthase (four protons for one ATP) (ATPS4), EC 3.6.3.14
   ADP [cytosol] + 4 H+ [extracellular space] + phosphate [cytosol] → ATP [cytosol] + H2O [cytosol] + 3 H+ [cytosol]
   Genes: (g.1354.peg.1627 or g.1354.peg.2315) and (g.1354.peg.2946 or g.1354.peg.1288) and unknown genes and (g.1354.peg.2555 or g.1354.peg.1428) and unknown gene and (g.1354.peg.1878 or g.1354.peg.2882) and unknown gene and (g.1354.peg.2703 or g.1354.peg.1277)
   MetaNetX MNXR81785

2. flavin reductase (NAD) (FLVRx), EC 1.5.1.36, 1.5.1.41
   H+ + NADH + Riboflavin → NAD+ + Reduced riboflavin  (cytosol)
   Genes: g.1354.peg.3262
   MetaNetX MNXR82867

3. NADH dehydrogenase (menaquinone-8 & 0 protons) (NADH10), EC 1.6.5.3
   H+ + Menaquinone 8 + NADH → Menaquinol 8 + NAD+  (cytosol)
   Genes: g.1354.peg.3462
   MetaNetX MNXR83428

4. NADH dehydrogenase (ubiquinone-8 ) (NADH5), EC 1.6.5.3
   H+ + NADH + Ubiquinone-8 → NAD+ + Ubiquinol-8  (cytosol)
   Genes: g.1354.peg.3462
   MetaNetX MNXR83430

5. NADH dehydrogenase (demethylmenaquinone-8 & 0 protons) (NADH9), EC 1.6.5.3
   2-Demethylmenaquinone 8 + H+ + NADH → 2-Demethylmenaquinol 8 + NAD+  (cytosol)
   Genes: g.1354.peg.3462
   MetaNetX MNXR26765

6. biomass149
   0.0079397 10-Formyltetrahydrofolate + 0.0079397 2-Demethylmenaquinone 8 + 0.0079397 5-Methyltetrahydrofolate + 0.0079397 acyl carrier protein + 0.0018061 Peptidoglycan polymer (n subunits) + 0.0079397 Adenosylcobalamin + 0.0018061 Anteisoheptadecanoyllipoteichoic acid (n=24), linked, unsubstituted + 0.0018061 Anteisoheptadecanoyllipoteichoic acid (n=24), linked, N-acetyl-D-glucosamine + 0.0018061 Anteisoheptadecanoyllipoteichoic acid (n=24), linked, D-alanine substituted + 0.0018061 Anteisoheptadecanoyllipoteichoic acid (n=24), linked, glucose substituted + 0.26756 L-alanine + 0.0079397 S-Adenosyl-L-methionine + 0.1934 L-arginine + 0.14833 L-asparagine + 0.14833 L-aspartate + 41.2914 ATP + 0.0079397 calcium(2+) + 0.0079397 Chloride + 0.0085871 cardiolipin (tetraoctadecanoyl, n-C18:0) + 0.0085871 cardiolipin (14-methyl-hexadecanoyl, anteiso-C17) + 0.0085871 cardiolipin (15-methyl-hexadecanoyl, iso-C17) + 0.0079397 CoA + 0.0079397 Co2+ + 0.026124 CTP + 0.0079397 Cu2+ + 0.056954 L-cysteine + 0.015701 dATP + 0.011175 dCTP + 0.011175 dGTP + DNA replication + 0.015701 dTTP + 0.0079397 FAD + 0.0079397 Fe2+ + 0.0079397 Fe3+ + 0.26101 L-glutamine + 0.26101 L-glutamate + 0.40933 Glycine + 0.0018061 glycerol teichoic acid (n=45), linked, unsubstituted + 0.0018061 glycerol teichoic acid (n=45), linked, D-ala substituted + 0.0018061 glycerol teichoic acid (n=45), linked, glucose substituted + 0.0079397 Reduced glutathione + 0.042403 GTP + 41.257 H+ + 0.081948 L-histidine + 0.0018061 Isoheptadecanoyllipoteichoic acid (n=24), linked, unsubstituted + 0.0018061 Isoheptadecanoyllipoteichoic acid (n=24), linked, N-acetyl-D-glucosamine + 0.0018061 Isoheptadecanoyllipoteichoic acid (n=24), linked, D-alanine substituted + 0.0018061 Isoheptadecanoyllipoteichoic acid (n=24), linked, glucose substituted + 0.27043 L-isoleucine + 0.0079397 potassium + 0.34746 L-leucine + 0.3237 L-lysine + 0.1135 L-methionine + 0.0079397 magnesium + 0.0079397 Mn2+ + 0.0079397 Menaquinone 8 + 0.0079397 NAD+ + 0.0079397 NADP+ + 0.0085871 phosphatidylethanolamine (dioctadecanoyl, n-C18:0) + 0.0085871 Phosphatidylethanolamine (14-methyl-hexadecanoyl, anteiso-C17) + 0.0085871 Phosphatidylethanolamine (15-methyl-hexadecanoyl, iso-C17) + 0.0085871 Phosphatidylglycerol (dioctadecanoyl, n-C18:0) + 0.0085871 Phosphatidylglycerol (14-methyl-hexadecanoyl, anteiso-C17) + 0.0085871 Phosphatidylglycerol (15-methyl-hexadecanoyl, iso-C17) + 0.17619 L-phenylalanine + 0.0079397 Protoheme + 0.16103 L-proline + Protein biosynthesis + 0.0079397 Putrescine + 0.0079397 Pyridoxal 5-phosphate + 0.0079397 Ubiquinone-8 + 0.0079397 Riboflavin + RNA transcription + 0.21675 L-serine + 0.0079397 Siroheme + 0.0079397 sulfate + 0.0079397 Spermidine + 0.0018061 Stearoyllipoteichoic acid (n=24), linked, unsubstituted + 0.0018061 Stearoyllipoteichoic acid (n=24), linked, N-acetyl-D-glucosamine + 0.0018061 Stearoyllipoteichoic acid (n=24), linked, D-alanine substituted + 0.0018061 Stearoyllipoteichoic acid (n=24), linked, glucose substituted + 0.0018061 minor teichoic acid (acetylgalactosamine glucose phosphate, n=30) + 0.001806 teichuronic acid (GlcA + GalNac, 45 repeating unit) + 0.0079397 5,6,7,8-Tetrahydrofolate + 0.0079397 Thiamine diphosphate + 0.18684 L-threonine + 0.054496 L-tryptophan + 0.11104 L-tyrosine + 0.0018061 Undecaprenyl diphosphate + 0.001806 UDP-D-glucuronate + 0.028225 UTP + 0.30772 L-valine + 0.0079397 Zinc → 0.0072242 Peptidoglycan polymer (n-1 subunits) + 41.257 ADP + 0.0079397 apoprotein + Produced biomass + 0.0079397 Cobinamide + 0.0079397 5,6-Dimethylbenzimidazole + 45.354 H2O + 41.2491 phosphate + 0.1849 Diphosphate  (cytosol)

Genes: g.1354.peg.1627, g.1354.peg.2315, g.1354.peg.2946, g.1354.peg.1288, g.1354.peg.2555, g.1354.peg.1428, g.1354.peg.1878, g.1354.peg.2882, g.1354.peg.2703, g.1354.peg.1277, g.1354.peg.3262, g.1354.peg.3462